(4Z,7Z,10Z,13Z,16Z)-docosapentaenoate biosynthesis (6-desaturase) in Pelvetia canaliculata
Subsystem of phaeogem Pelvetia canaliculata, a genome-scale metabolic model of Pelvetia canaliculata. It holds 10 reactions and 22 genes.

- (7Z,10Z,13Z,16Z)-3-oxodocosatetraenoyl-CoA + NADPH + H+ → (3R,7Z,10Z,13Z,16Z)-3-hydroxydocosatetraenoyl-CoA + NADP+ in the cytosol. RXN-16112, encoded by (P_canaliculata_contig2441_11679_1) or (P_canaliculata_contig212_10535_1 and P_canaliculata_contig3982_15697_1) or (P_canaliculata_contig9001_22921_1).
- (3R,7Z,10Z,13Z,16Z)-3-hydroxydocosatetraenoyl-CoA → (2E,7Z,10Z,13Z,16Z)-docosapentaenoyl-CoA + H2O in the cytosol. RXN-16113, encoded by (P_canaliculata_contig27371_12672_1) or (P_canaliculata_contig80_21722_1) or (P_canaliculata_contig17969_9103_1).
- (2E,7Z,10Z,13Z,16Z)-docosapentaenoyl-CoA + NADPH + H+ → adrenoyl-CoA + NADP+ in the cytosol. RXN-16114, encoded by (P_canaliculata_contig15719_7124_1) or (P_canaliculata_contig68_20231_1) or (P_canaliculata_contig1799_9112_1 and P_canaliculata_contig19_9578_1).
- (9Z,12Z,15Z,18Z)-3-oxotetracosatetraenoyl-CoA + NADPH + H+ → (3R,9Z,12Z,15Z,18Z)-3-hydroxytetracosatetraenoyl-CoA + NADP+ in the cytosol. RXN-17109, encoded by (P_canaliculata_contig2441_11679_1) or (P_canaliculata_contig212_10535_1 and P_canaliculata_contig3982_15697_1) or (P_canaliculata_contig9001_22921_1).
- (3R,9Z,12Z,15Z,18Z)-3-hydroxytetracosatetraenoyl-CoA → (2E,9Z,12Z,15Z,18Z)-tetracosapentaenoyl-CoA + H2O in the cytosol. RXN-17110, encoded by (P_canaliculata_contig27371_12672_1) or (P_canaliculata_contig80_21722_1) or (P_canaliculata_contig17969_9103_1).
- NADPH + H+ + (2E,9Z,12Z,15Z,18Z)-tetracosapentaenoyl-CoA → (9Z,12Z,15Z,18Z)-tetracosatetraenoyl-CoA + NADP+ in the cytosol. RXN-17111, encoded by (P_canaliculata_contig15719_7124_1) or (P_canaliculata_contig68_20231_1) or (P_canaliculata_contig1799_9112_1 and P_canaliculata_contig19_9578_1).
- 2 H+ + dioxygen + (9Z,12Z,15Z,18Z)-tetracosatetraenoyl-CoA + 2 a ferrocytochrome b5 → (6Z,9Z,12Z,15Z,18Z)-tetracosapentaenoyl-CoA + 2 H2O + 2 a ferricytochrome b5 in the cytosol. RXN-17112, encoded by P_canaliculata_contig11740_2249_1.
- dioxygen + (6Z,9Z,12Z,15Z,18Z)-tetracosapentaenoyl-CoA → hydrogen peroxide + (2E,6Z,9Z,12Z,15Z,18Z)-tetracosahexaenoyl-CoA in the cytosol. RXN-17113, encoded by (P_canaliculata_contig487_17462_1 and P_canaliculata_contig357_14864_1) or (P_canaliculata_contig11402_1805_1) or (P_canaliculata_contig16195_7645_1) or (P_canaliculata_contig39099_15581_1).
- (2E,6Z,9Z,12Z,15Z,18Z)-tetracosahexaenoyl-CoA + H2O → (3S,6Z,9Z,12Z,15Z,18Z)-3-hydroxytetracosapentaenoyl-CoA in the cytosol. RXN-17114, encoded by (P_canaliculata_contig5434_18383_1) or (P_canaliculata_contig8_21691_1) or (P_canaliculata_contig3201_14013_1) or (P_canaliculata_contig9349_23355_1).
- CoA + (6Z,9Z,12Z,15Z,18Z)-3-oxotetracosapentaenoyl-CoA → (4Z,7Z,10Z,13Z,16Z)-docosapentaenoyl-CoA + acetyl-CoA in the cytosol. rxn07743, encoded by (P_canaliculata_contig5434_18383_1) or (P_canaliculata_contig487_17462_1 and P_canaliculata_contig357_14864_1) or (P_canaliculata_contig3065_13676_1).